Pathway: Vitamin B6 metabolism - Opisthocomus hoazin (hoatzin)
KEGG pathway oha00750
Organism: Opisthocomus hoazin (hoatzin) (Eukaryotes > Animals > Birds > other Neoaves)
Projected from a reference pathway through KEGG orthologs, so not all of it need apply to this organism.
Class: Metabolism > Metabolism of cofactors and vitamins

[Reactions]
  2-Oxo-3-hydroxy-4-phosphobutanoate <=> O-Phospho-4-hydroxy-L-threonine. O-Phospho-4-hydroxy-L-threonine + 2-Oxoglutarate <=> 2-Oxo-3-hydroxy-4-phosphobutanoate + L-Glutamate (R05085, EC 2.6.1.52). Catalysed by phosphoserine aminotransferase: PSAT1 (104333387).
  Pyridoxal => Pyridoxal phosphate. ATP + Pyridoxal <=> ADP + Pyridoxal phosphate (R00174, EC 2.7.1.35). Catalysed by pyridoxine kinase: PDXK (104327693).
  Pyridoxal phosphate => Pyridoxal. Pyridoxal phosphate + H2O <=> Pyridoxal + Orthophosphate (R00173, EC 3.1.3.74). Catalysed by pyridoxal phosphate phosphatase PHOSPHO2: PHOSPHO2 (104328982).
  Pyridoxal => 4-Pyridoxate. Pyridoxal + Oxygen + H2O <=> 4-Pyridoxate + Hydrogen peroxide (R01709, EC 1.2.3.1). Catalysed by aldehyde oxidase: AOX1 (104332303).
  Pyridoxine => Pyridoxine phosphate. ATP + Pyridoxine <=> ADP + Pyridoxine phosphate (R01909, EC 2.7.1.35). Catalysed by pyridoxine kinase: PDXK.
  Pyridoxine phosphate => Pyridoxine. Pyridoxine + Orthophosphate <=> Pyridoxine phosphate + H2O (R01911, EC 3.1.3.74). Catalysed by pyridoxal phosphate phosphatase PHOSPHO2: PHOSPHO2.
  Pyridoxamine => Pyridoxamine phosphate. ATP + Pyridoxamine <=> ADP + Pyridoxamine phosphate (R02493, EC 2.7.1.35). Catalysed by pyridoxine kinase: PDXK.
  Pyridoxamine phosphate => Pyridoxamine. Pyridoxamine + Orthophosphate <=> Pyridoxamine phosphate + H2O (R02494, EC 3.1.3.74). Catalysed by pyridoxal phosphate phosphatase PHOSPHO2: PHOSPHO2.
